Pathway: Amino sugar and nucleotide sugar metabolism - Bifidobacterium catenulatum subsp. kashiwanohense JCM 15439 = DSM 21854
KEGG pathway bks00520
Organism: Bifidobacterium catenulatum subsp. kashiwanohense JCM 15439 = DSM 21854 (Prokaryotes > Bacteria > Actinomycetota > Bifidobacterium)
Genes are placed on KEGG's reference pathway by orthology. The organism may not use every step.
Class: Metabolism > Carbohydrate metabolism

UDP-MurNAc biosynthesis, Fru-6P => UDP-MurNAc (module M00995, complete in this genome)
(1) D-Fructose 6-phosphate => D-Glucosamine 6-phosphate. L-Glutamine + D-Fructose 6-phosphate <=> L-Glutamate + D-Glucosamine 6-phosphate (R00768, EC 2.6.1.16). Catalysed by glutamine---fructose-6-phosphate transaminase (isomerizing): BBKW_0502.
(2) D-Glucosamine 6-phosphate <=> alpha-D-Glucosamine 1-phosphate. alpha-D-Glucosamine 1-phosphate <=> D-Glucosamine 6-phosphate (R02060, EC 5.4.2.10). Catalysed by phosphoglucosamine mutase: BBKW_1533.
(3) alpha-D-Glucosamine 1-phosphate => N-Acetyl-alpha-D-glucosamine 1-phosphate. Acetyl-CoA + alpha-D-Glucosamine 1-phosphate <=> CoA + N-Acetyl-alpha-D-glucosamine 1-phosphate (R05332, EC 2.3.1.157). Catalysed by bifunctional UDP-N-acetylglucosamine pyrophosphorylase / glucosamine-1-phosphate N-acetyltransferase: BBKW_0917.
(4) N-Acetyl-alpha-D-glucosamine 1-phosphate => UDP-N-acetyl-alpha-D-glucosamine. UTP + N-Acetyl-alpha-D-glucosamine 1-phosphate <=> Diphosphate + UDP-N-acetyl-alpha-D-glucosamine (R00416, EC 2.7.7.23). Catalysed by bifunctional UDP-N-acetylglucosamine pyrophosphorylase / glucosamine-1-phosphate N-acetyltransferase: BBKW_0917.
(5) UDP-N-acetyl-alpha-D-glucosamine => UDP-N-acetyl-3-(1-carboxyvinyl)-D-glucosamine. Phosphoenolpyruvate + UDP-N-acetyl-alpha-D-glucosamine <=> UDP-N-acetyl-3-(1-carboxyvinyl)-D-glucosamine + Orthophosphate (R00660, EC 2.5.1.7). Catalysed by UDP-N-acetylglucosamine 1-carboxyvinyltransferase: BBKW_0189.
(6) UDP-N-acetyl-3-(1-carboxyvinyl)-D-glucosamine => UDP-N-acetylmuramate. UDP-N-acetylmuramate + NAD+ <=> UDP-N-acetyl-3-(1-carboxyvinyl)-D-glucosamine + NADH + H+ (R03191, EC 1.3.1.98). Catalysed by UDP-N-acetylmuramate dehydrogenase: BBKW_0313. Alternatively: UDP-N-acetylmuramate + NADP+ <=> UDP-N-acetyl-3-(1-carboxyvinyl)-D-glucosamine + NADPH + H+ (R03192, EC 1.3.1.98). Catalysed by UDP-N-acetylmuramate dehydrogenase: BBKW_0313.

UDP-Glc biosynthesis, Glc => UDP-Glc (module M00549, complete in this genome)
(1) alpha-D-Glucose => alpha-D-Glucose 6-phosphate. ATP + alpha-D-Glucose <=> ADP + alpha-D-Glucose 6-phosphate (R01786, EC 2.7.1.2). Catalysed by glucokinase: BBKW_1887. Alternatively: Polyphosphate + alpha-D-Glucose <=> Polyphosphate + alpha-D-Glucose 6-phosphate (R02189, EC 2.7.1.63). Catalysed by polyphosphate glucokinase: BBKW_1192.
(2) alpha-D-Glucose 6-phosphate <=> D-Glucose 1-phosphate. D-Glucose 1-phosphate <=> alpha-D-Glucose 6-phosphate (R00959, EC 5.4.2.2). Catalysed by phosphoglucomutase: BBKW_0393.
(3) D-Glucose 1-phosphate <=> UDP-glucose. UTP + D-Glucose 1-phosphate <=> Diphosphate + UDP-glucose (R00289, EC 2.7.7.9). Catalysed by UTP--glucose-1-phosphate uridylyltransferase: BBKW_1087.

UDP-Gal biosynthesis, Gal => UDP-Gal (module M00554, complete in this genome)
(1) alpha-D-Galactose => alpha-D-Galactose 1-phosphate. ATP + alpha-D-Galactose <=> ADP + alpha-D-Galactose 1-phosphate (R01092, EC 2.7.1.6). Catalysed by galactokinase: BBKW_1563.
(2) alpha-D-Galactose 1-phosphate <=> UDP-alpha-D-galactose. UDP-glucose + alpha-D-Galactose 1-phosphate <=> D-Glucose 1-phosphate + UDP-alpha-D-galactose (R00955, EC 2.7.7.12). Catalysed by UDPglucose--hexose-1-phosphate uridylyltransferase: BBKW_1564.

UDP-Galf biosynthesis, UDP-Glc => UDP-Galf (module M01004, complete in this genome)
(1) UDP-glucose <=> UDP-alpha-D-galactose (R00291, EC 5.1.3.2). Catalysed by UDP-glucose 4-epimerase: BBKW_0424.
(2) UDP-alpha-D-galactose <=> UDP-alpha-D-galactofuranose (R00505, EC 5.4.99.9). Catalysed by UDP-galactopyranose mutase: BBKW_0162.

Further reactions
1,6-Anhydro-N-acetyl-beta-muramate => N-Acetylmuramic acid 6-phosphate. ATP + 1,6-Anhydro-N-acetyl-beta-muramate + H2O <=> ADP + N-Acetylmuramic acid 6-phosphate (R12755, EC 2.7.1.170). Catalysed by anhydro-N-acetylmuramic acid kinase: BBKW_1862.
UDP-glucose => UDP-glucuronate. UDP-glucose + H2O + 2 NAD+ <=> UDP-glucuronate + 2 NADH + 2 H+ (R00286, EC 1.1.1.22). Catalysed by UDPglucose 6-dehydrogenase: BBKW_1742.
D-Glucosamine 6-phosphate => D-Fructose 6-phosphate. D-Glucosamine 6-phosphate + H2O <=> D-Fructose 6-phosphate + Ammonia (R00765, EC 3.5.99.6). Catalysed by glucosamine-6-phosphate deaminase: BBKW_1885.
Chitin => N-Acetyl-D-glucosamine. Chitin + H2O <=> N-Acetyl-D-glucosamine + Chitin (R01206, EC 3.2.1.14). Catalysed by chitinase: BBKW_1881.
N-Acetyl-D-glucosamine 6-phosphate => D-Glucosamine 6-phosphate. N-Acetyl-D-glucosamine 6-phosphate + H2O <=> D-Glucosamine 6-phosphate + Acetate (R02059, EC 3.5.1.25). Catalysed by N-acetylglucosamine-6-phosphate deacetylase: BBKW_1884.
Chitin => Chitobiose. Chitin + H2O <=> Chitobiose + Chitin (R02334, EC 3.2.1.14). Catalysed by chitinase: BBKW_1881.
Chitobiose => N-Acetyl-D-glucosamine. Chitobiose + H2O <=> 2 N-Acetyl-D-glucosamine (R00022, EC 3.2.1.52). Catalysed by beta-N-acetylhexosaminidase: BBKW_0735.
alpha-D-Glucose 6-phosphate <=> beta-D-Fructose 6-phosphate (R02740, EC 5.3.1.9). Catalysed by glucose-6-phosphate isomerase: BBKW_0250.
alpha-D-Glucose 6-phosphate <=> D-Fructose 6-phosphate (R13199, EC 5.3.1.9). Catalysed by glucose-6-phosphate isomerase: BBKW_0250.
D-Glucose 1-phosphate <=> ADP-glucose. ATP + D-Glucose 1-phosphate <=> Diphosphate + ADP-glucose (R00948, EC 2.7.7.27). Catalysed by glucose-1-phosphate adenylyltransferase: BBKW_0837.
1,4-beta-D-Xylan => D-Xylose. D-Xylose + 1,4-beta-D-Xylan <=> 1,4-beta-D-Xylan + H2O (R01433, EC 3.2.1.37). Catalysed by xylan 1,4-beta-xylosidase: BBKW_0327, BBKW_0461, BBKW_0456.
UDP-L-arabinose <=> UDP-L-arabinofuranose (R09009, EC 5.4.99.9). Catalysed by UDP-galactopyranose mutase: BBKW_0162.
D-Fructose => D-Fructose 6-phosphate. ATP + D-Fructose <=> ADP + D-Fructose 6-phosphate (R00760, EC 2.7.1.4). Catalysed by fructokinase: BBKW_1398.

Compounds on the reference map, across all species
UDP-glucose; D-Glucose; UDP-N-acetyl-alpha-D-glucosamine; UDP-alpha-D-galactose; D-Fructose 6-phosphate; D-Fructose; GDP-mannose; D-Glucose 1-phosphate; CMP-N-acetylneuraminate; N-Acetyl-D-glucosamine; D-Mannose; UDP-glucuronate; D-Xylose; UDP-D-xylose; D-Glucuronate; UDP-N-acetyl-D-galactosamine; D-Arabinose; L-Arabinose; alpha-D-Glucose; N-Acetylneuraminate; D-Mannose 6-phosphate; GDP-L-fucose; D-Glucosamine; D-Galacturonate; D-Glucosamine 6-phosphate; N-Acetyl-D-glucosamine 6-phosphate; GDP-glucose; alpha-D-Galactose 1-phosphate; Chitin; ADP-glucose; CDP-glucose; UDP-D-galacturonate; D-Mannose 1-phosphate; N-Acetyl-D-mannosamine; alpha-D-Glucose 6-phosphate; Pectin; Chitosan; UDP-L-arabinose; GDP-D-mannuronate; alpha-D-Galactose; Ferricytochrome b5; Ferrocytochrome b5; L-Fucose; UDP-N-acetylmuramate; N-Acetyl-D-galactosamine; UDP-N-acetyl-D-mannosamine; CDP-4-dehydro-6-deoxy-D-glucose; GDP-4-dehydro-6-deoxy-D-mannose; UDP-apiose; Chitobiose; CDP-abequose; UDP-L-rhamnose; GDP-L-galactose; 1,4-beta-D-Xylan; Arabinan; N-Acetylmuramate; GDP-6-deoxy-D-talose; L-Fucose 1-phosphate; GDP-6-deoxy-D-mannose; N-Glycoloyl-neuraminate; CDP-3,6-dideoxy-D-glucose; CDP-3,6-dideoxy-D-mannose; CMP-N-glycoloylneuraminate; UDP-alpha-D-galactofuranose; beta-L-Arabinose 1-phosphate; 1-Phospho-alpha-D-galacturonate; UDP-4-dehydro-6-deoxy-D-glucose; N-Acetyl-D-mannosamine 6-phosphate; CDP-4-dehydro-3,6-dideoxy-D-glucose; N-Acetyl-alpha-D-glucosamine 1-phosphate; UDP-N-acetyl-2-amino-2-deoxy-D-glucuronate; UDP-2-acetamido-4-dehydro-2,6-dideoxyglucose; UDP-2-acetamido-4-amino-2,4,6-trideoxy-alpha-D-glucose; UDP-N-acetyl-3-(1-carboxyvinyl)-D-glucosamine; D-Glucuronate 1-phosphate; D-Glucosaminide; alpha-D-Glucosamine 1-phosphate; UDP-N-acetyl-D-mannosaminouronate; N-Acetylneuraminate 9-phosphate; D-Galactosamine 6-phosphate; UDP-6-sulfoquinovose; UDP-N-acetyl-D-galactosaminuronic acid; GDP-L-gulose; UDP-L-Ara4N; UDP-L-Ara4FN; UDP-L-Ara4O; Undecaprenyl phosphate alpha-L-Ara4FN; Undecaprenyl phosphate alpha-L-Ara4N; alpha-D-Arabinopyranose 1-phosphate; N-Acetylmuramic acid 6-phosphate; GDP-D-arabinopyranose; CDP-4-dehydro-3,6-dideoxy-D-glucose epimer; CDP-ascarylose; UDP-4-keto-rhamnose; N-Acetyl-alpha-D-galactosamine 1-phosphate; UDP-L-arabinofuranose; UDP-2,3-diacetamido-2,3-dideoxy-alpha-D-glucuronate; UDP-2,3-diacetamido-2,3-dideoxy-alpha-D-mannuronate; 1,6-Anhydro-N-acetyl-beta-muramate; UDP-2-acetamido-2,6-dideoxy-beta-L-arabino-hexos-4-ulose; UDP-4-amino-4,6-dideoxy-N-acetyl-beta-L-altrosamine; UDP-2,4-bis(acetamido)-2,4,6-trideoxy-beta-L-altropyranose; 2,4-Bis(acetamido)-2,4,6-trideoxy-beta-L-altropyranose; Pseudaminic acid; CMP-pseudaminic acid; UDP-N,N'-diacetylbacillosamine; UDP-2-acetamido-3-amino-2,3-dideoxy-alpha-D-glucuronate; UDP-2-acetamido-2-deoxy-alpha-D-ribo-hex-3-uluronate; N,N'-Diacetyllegionaminate; CMP-N,N'-diacetyllegionaminate; 2,4-Diacetamido-2,4,6-trideoxy-D-mannopyranose; GDP-4-amino-4,6-dideoxy-alpha-D-mannose; GDP-4-acetamido-4,6-dideoxy-alpha-D-mannose; 3-Deoxy-D-glycero-D-galacto-non-2-ulopyranosonate; N-Acetylmuramic acid alpha-1-phosphate; 3-Deoxy-D-glycero-D-galacto-non-2-ulopyranosonate 9-phosphate; CMP-3-deoxy-D-glycero-D-galacto-non-2-ulopyranosonate; alpha-D-Galactosamine 1-phosphate

Modules complete in this genome
UDP-Glc biosynthesis, Glc => UDP-Glc (M00549)
UDP-Gal biosynthesis, Gal => UDP-Gal (M00554)
UDP-GlcNAc biosynthesis, prokaryotes, Fru-6P => UDP-GlcNAc (M00909)
UDP-MurNAc biosynthesis, Fru-6P => UDP-MurNAc (M00995)
UDP-Galf biosynthesis, UDP-Glc => UDP-Galf (M01004)

Related pathways
Glycolysis / Gluconeogenesis; Pentose and glucuronate interconversions; Fructose and mannose metabolism; Galactose metabolism; Ascorbate and aldarate metabolism; Starch and sucrose metabolism; Polyketide sugar unit biosynthesis; Acarbose and validamycin biosynthesis; Peptidoglycan biosynthesis
